Glycosphingolipid biosynthesis-ganglio series in Homo sapiens
Subsystem of ecHumanGEM (ecModels, model), a genome-scale metabolic model of Homo sapiens. It holds 81 reactions and 25 genes.

reaction | equation | compartment | EC | gene rule | PMID
HMR_0815No1: (No1) | LacCer pool + UDP-N-acetyl-D-galactosamine + 8.0051e-05 prot_Q00973 => GA2 + H+ + UDP | cytosol | - | B4GALNT1 | -
HMR_0816No1: (No1) | GA2 + UDP-galactose + 5.4616e-08 prot_O96024 => GA1 + H+ + UDP | cytosol | - | B3GALT4 | -
arm_HMR_0817: (arm) | CMP-N-acetylneuraminate + GA1 => pmet_HMR_0817 | cytosol | - | ST3GAL1 or ST3GAL4 or ST3GAL2 | -
HMR_0817No1: (No1) | 0.00047081 prot_Q11201 + pmet_HMR_0817 => CMP + GM1b + H+ | cytosol | - | ST3GAL1 | -
HMR_0822No1: (No1) | CMP-N-acetylneuraminate + GM1b + 0.00047081 prot_O15466 => CMP + GD1c + H+ | cytosol | - | ST8SIA5 | -
arm_HMR_0823: (arm) | CMP-N-acetylneuraminate + GM1b => pmet_HMR_0823 | cytosol | - | ST6GALNAC5 or ST6GALNAC4 or ST6GALNAC6 or ST6GALNAC3 | -
HMR_0823No1: (No1) | 0.00047081 prot_Q9BVH7 + pmet_HMR_0823 => CMP + GD1a + H+ | cytosol | - | ST6GALNAC5 | -
arm_HMR_0838: (arm) | GD1a + H2O => pmet_HMR_0838 | cytosol | - | NEU2 or NEU3 or NEU4 or NEU1 | -
HMR_0838No1: (No1) | 1.2077e-05 prot_Q9Y3R4 + pmet_HMR_0838 => GM1 + N-acetylneuraminate | cytosol | - | NEU2 | -
HMR_0830No1: (No1) | GM1 + H2O + 8.2183e-06 prot_P09848 + 8.2183e-06 prot_P16278 + 8.2183e-06 prot_Q6UWU2 + 8.2183e-06 prot_Q6ZT21 => galactose + GM2 | cytosol | - | LCT and GLB1L and GLB1 and TMPPE | -
arm_HMR_0828: (arm) | GM2 + H2O => pmet_HMR_0828 | cytosol | - | HEXB or HEXD or HEXA | -
HMR_0828No1: (No1) | 0.00010443 prot_P07686 + pmet_HMR_0828 => GM3 + N-acetylgalactosamine | cytosol | - | HEXB | -
arm_HMR_0825: (arm) | GM3 + H2O => pmet_HMR_0825 | cytosol | - | NEU2 or NEU3 or NEU4 or NEU1 | -
HMR_0825No1: (No1) | 1.2077e-05 prot_Q9Y3R4 + pmet_HMR_0825 => LacCer pool + N-acetylneuraminate | cytosol | - | NEU2 | -
HMR_0824No1: (No1) | CMP-N-acetylneuraminate + LacCer pool + 0.00047081 prot_Q9UNP4 => CMP + GM3 + H+ | cytosol | - | ST3GAL5 | -
HMR_0827No1: (No1) | GM3 + UDP-N-acetyl-D-galactosamine + 8.0051e-05 prot_Q00973 => GM2 + H+ + UDP | cytosol | - | B4GALNT1 | -
HMR_0829No1: (No1) | GM2 + UDP-galactose + 5.4616e-08 prot_O96024 => GM1 + H+ + UDP | cytosol | - | B3GALT4 | -
arm_HMR_0837: (arm) | CMP-N-acetylneuraminate + GM1 => pmet_HMR_0837 | cytosol | - | ST3GAL1 or ST3GAL4 or ST3GAL2 | -
HMR_0837No1: (No1) | 0.00047081 prot_Q11201 + pmet_HMR_0837 => CMP + GD1a + H+ | cytosol | - | ST3GAL1 | -
HMR_0839No1: (No1) | CMP-N-acetylneuraminate + GD1a + 0.00047081 prot_O15466 => CMP + GT1a + H+ | cytosol | - | ST8SIA5 | -
HMR_0854No1: (No1) | CMP-N-acetylneuraminate + GT1a + 0.00047081 prot_Q92185 => CMP + GQ1b + H+ | cytosol | - | ST8SIA1 | -
arm_HMR_0847: (arm) | GQ1b + H2O => pmet_HMR_0847 | cytosol | - | NEU2 or NEU3 or NEU4 or NEU1 | -
HMR_0847No1: (No1) | 1.2077e-05 prot_Q9Y3R4 + pmet_HMR_0847 => GT1b + N-acetylneuraminate | cytosol | - | NEU2 | -
arm_HMR_0845: (arm) | GT1b + H2O => pmet_HMR_0845 | cytosol | - | NEU2 or NEU3 or NEU4 or NEU1 | -
HMR_0845No1: (No1) | 1.2077e-05 prot_Q9Y3R4 + pmet_HMR_0845 => GD1b + N-acetylneuraminate | cytosol | - | NEU2 | -
arm_HMR_0844: (arm) | CMP-N-acetylneuraminate + GD1b => pmet_HMR_0844 | cytosol | - | ST3GAL1 or ST3GAL4 or ST3GAL2 | -
HMR_0844No1: (No1) | 0.00047081 prot_Q11201 + pmet_HMR_0844 => CMP + GT1b + H+ | cytosol | - | ST3GAL1 | -
HMR_0846No1: (No1) | CMP-N-acetylneuraminate + GT1b + 0.00047081 prot_O15466 => CMP + GQ1b + H+ | cytosol | - | ST8SIA5 | -
HMR_0848No1: (No1) | CMP-N-acetylneuraminate + GT1b + 0.00047081 prot_Q969X2 => CMP + GQ1balpha + H+ | cytosol | - | ST6GALNAC6 | -
HMR_0844No2: (No2) | 0.00047081 prot_Q11206 + pmet_HMR_0844 => CMP + GT1b + H+ | cytosol | - | ST3GAL4 | -
HMR_0844No3: (No3) | 0.00047081 prot_Q16842 + pmet_HMR_0844 => CMP + GT1b + H+ | cytosol | - | ST3GAL2 | -
HMR_0845No2: (No2) | 1.2077e-05 prot_Q9UQ49 + pmet_HMR_0845 => GD1b + N-acetylneuraminate | cytosol | - | NEU3 | -
HMR_0845No3: (No3) | 1.2077e-05 prot_Q8WWR8 + pmet_HMR_0845 => GD1b + N-acetylneuraminate | cytosol | - | NEU4 | -
HMR_0845No4: (No4) | 1.2077e-05 prot_Q99519 + pmet_HMR_0845 => GD1b + N-acetylneuraminate | cytosol | - | NEU1 | -
HMR_0847No2: (No2) | 1.2077e-05 prot_Q9UQ49 + pmet_HMR_0847 => GT1b + N-acetylneuraminate | cytosol | - | NEU3 | -
HMR_0847No3: (No3) | 1.2077e-05 prot_Q8WWR8 + pmet_HMR_0847 => GT1b + N-acetylneuraminate | cytosol | - | NEU4 | -
HMR_0847No4: (No4) | 1.2077e-05 prot_Q99519 + pmet_HMR_0847 => GT1b + N-acetylneuraminate | cytosol | - | NEU1 | -
HMR_0840No1: (No1) | CMP-N-acetylneuraminate + GD1a + 0.00047081 prot_Q969X2 => CMP + GT1aalpha + H+ | cytosol | - | ST6GALNAC6 | -
HMR_0853No1: (No1) | CMP-N-acetylneuraminate + GD1a + 0.00047081 prot_Q92185 => CMP + GT1b + H+ | cytosol | - | ST8SIA1 | -
HMR_0837No2: (No2) | 0.00047081 prot_Q11206 + pmet_HMR_0837 => CMP + GD1a + H+ | cytosol | - | ST3GAL4 | -
HMR_0837No3: (No3) | 0.00047081 prot_Q16842 + pmet_HMR_0837 => CMP + GD1a + H+ | cytosol | - | ST3GAL2 | -
HMR_0852No1: (No1) | CMP-N-acetylneuraminate + GM1 + 0.00047081 prot_Q92185 => CMP + GD1b + H+ | cytosol | - | ST8SIA1 | -
arm_HMR_0850: (arm) | GM2 + H2O => pmet_HMR_0850 | cytosol | - | NEU2 or NEU3 or NEU4 or NEU1 | -
HMR_0850No1: (No1) | 1.2077e-05 prot_Q9Y3R4 + pmet_HMR_0850 => GA2 + N-acetylneuraminate | cytosol | - | NEU2 | -
arm_HMR_0821: (arm) | GA2 + H2O => pmet_HMR_0821 | cytosol | - | HEXB or HEXD or HEXA | -
HMR_0821No1: (No1) | 0.00010443 prot_P07686 + pmet_HMR_0821 => LacCer pool + N-acetylgalactosamine | cytosol | - | HEXB | -
HMR_0928No1: (No1) | LacCer pool + PAPS + 0.00053419 prot_Q99999 => lactosylceramide sulfate + PAP | cytosol | - | GAL3ST1 | -
HMR_0928_REVNo1: (reversible) (No1) | lactosylceramide sulfate + PAP + 0.00053419 prot_Q99999 => LacCer pool + PAPS | cytosol | - | GAL3ST1 | -
HMR_0821No2: (No2) | 0.00010443 prot_Q8WVB3 + pmet_HMR_0821 => LacCer pool + N-acetylgalactosamine | cytosol | - | HEXD | -
HMR_0821No3: (No3) | 0.00010443 prot_P06865 + pmet_HMR_0821 => LacCer pool + N-acetylgalactosamine | cytosol | - | HEXA | -
arm_HMR_0849: (arm) | CMP-N-acetylneuraminate + GA2 => pmet_HMR_0849 | cytosol | - | ST6GALNAC2 or ST3GAL5 | -
HMR_0849No1: (No1) | 0.00047081 prot_Q9UJ37 + pmet_HMR_0849 => CMP + GM2 + H+ | cytosol | - | ST6GALNAC2 | -
HMR_0851No1: (No1) | CMP-N-acetylneuraminate + GM2 + 0.00047081 prot_Q92185 => CMP + GD2 + H+ | cytosol | - | ST8SIA1 | -
HMR_0843No1: (No1) | GD2 + UDP-galactose + 5.4616e-08 prot_O96024 => GD1b + H+ + UDP | cytosol | - | B3GALT4 | -
HMR_0849No2: (No2) | 0.00047081 prot_Q9UNP4 + pmet_HMR_0849 => CMP + GM2 + H+ | cytosol | - | ST3GAL5 | -
HMR_0850No2: (No2) | 1.2077e-05 prot_Q9UQ49 + pmet_HMR_0850 => GA2 + N-acetylneuraminate | cytosol | - | NEU3 | -
HMR_0850No3: (No3) | 1.2077e-05 prot_Q8WWR8 + pmet_HMR_0850 => GA2 + N-acetylneuraminate | cytosol | - | NEU4 | -
HMR_0850No4: (No4) | 1.2077e-05 prot_Q99519 + pmet_HMR_0850 => GA2 + N-acetylneuraminate | cytosol | - | NEU1 | -
HMR_0841No1: (No1) | CMP-N-acetylneuraminate + GM3 + 0.00047081 prot_Q92185 => CMP + GD3 + H+ | cytosol | - | ST8SIA1 | -
HMR_0842No1: (No1) | GD3 + UDP-N-acetyl-D-galactosamine + 8.0051e-05 prot_Q00973 => GD2 + H+ + UDP | cytosol | - | B4GALNT1 | -
arm_HMR_0855: (arm) | CMP-N-acetylneuraminate + GD3 => pmet_HMR_0855 | cytosol | - | ST8SIA5 or ST8SIA1 | -
HMR_0855No1: (No1) | 0.00047081 prot_O15466 + pmet_HMR_0855 => CMP + GT3 + H+ | cytosol | - | ST8SIA5 | -
HMR_0856No1: (No1) | GT3 + UDP-N-acetyl-D-galactosamine + 8.0051e-05 prot_Q00973 => GT2 + H+ + UDP | cytosol | - | B4GALNT1 | -
HMR_0857No1: (No1) | GT2 + UDP-galactose + 5.4616e-08 prot_O96024 => GT1c + H+ + UDP | cytosol | - | B3GALT4 | -
HMR_0858No1: (No1) | CMP-N-acetylneuraminate + GT1c + 0.00047081 prot_Q9UJ37 => CMP + GQ1c + H+ | cytosol | - | ST6GALNAC2 | -
HMR_0855No2: (No2) | 0.00047081 prot_Q92185 + pmet_HMR_0855 => CMP + GT3 + H+ | cytosol | - | ST8SIA1 | -
HMR_0825No2: (No2) | 1.2077e-05 prot_Q9UQ49 + pmet_HMR_0825 => LacCer pool + N-acetylneuraminate | cytosol | - | NEU3 | -
HMR_0825No3: (No3) | 1.2077e-05 prot_Q8WWR8 + pmet_HMR_0825 => LacCer pool + N-acetylneuraminate | cytosol | - | NEU4 | -
HMR_0825No4: (No4) | 1.2077e-05 prot_Q99519 + pmet_HMR_0825 => LacCer pool + N-acetylneuraminate | cytosol | - | NEU1 | -
HMR_0828No2: (No2) | 0.00010443 prot_Q8WVB3 + pmet_HMR_0828 => GM3 + N-acetylgalactosamine | cytosol | - | HEXD | -
HMR_0828No3: (No3) | 0.00010443 prot_P06865 + pmet_HMR_0828 => GM3 + N-acetylgalactosamine | cytosol | - | HEXA | -
HMR_0838No2: (No2) | 1.2077e-05 prot_Q9UQ49 + pmet_HMR_0838 => GM1 + N-acetylneuraminate | cytosol | - | NEU3 | -
HMR_0838No3: (No3) | 1.2077e-05 prot_Q8WWR8 + pmet_HMR_0838 => GM1 + N-acetylneuraminate | cytosol | - | NEU4 | -
HMR_0838No4: (No4) | 1.2077e-05 prot_Q99519 + pmet_HMR_0838 => GM1 + N-acetylneuraminate | cytosol | - | NEU1 | -
HMR_0823No2: (No2) | 0.00047081 prot_Q9H4F1 + pmet_HMR_0823 => CMP + GD1a + H+ | cytosol | - | ST6GALNAC4 | -
HMR_0823No3: (No3) | 0.00047081 prot_Q969X2 + pmet_HMR_0823 => CMP + GD1a + H+ | cytosol | - | ST6GALNAC6 | -
HMR_0823No4: (No4) | 0.00047081 prot_Q8NDV1 + pmet_HMR_0823 => CMP + GD1a + H+ | cytosol | - | ST6GALNAC3 | -
HMR_0817No2: (No2) | 0.00047081 prot_Q11206 + pmet_HMR_0817 => CMP + GM1b + H+ | cytosol | - | ST3GAL4 | -
HMR_0817No3: (No3) | 0.00047081 prot_Q16842 + pmet_HMR_0817 => CMP + GM1b + H+ | cytosol | - | ST3GAL2 | -
HMR_0819No1: (No1) | GA1 + H2O + 8.2183e-06 prot_P09848 + 8.2183e-06 prot_P16278 + 8.2183e-06 prot_Q6UWU2 + 8.2183e-06 prot_Q6ZT21 => GA2 + galactose | cytosol | - | LCT and GLB1L and GLB1 and TMPPE | -
HMR_0820No1: (No1) | CMP-N-acetylneuraminate + GA1 + 0.00047081 prot_Q9UNP4 => CMP + GM1 + H+ | cytosol | - | ST3GAL5 | -

Genes: B4GALNT1, B3GALT4, ST3GAL1, ST3GAL4, ST3GAL2, LCT, GLB1L, GLB1, TMPPE, ST3GAL5, HEXB, HEXD, HEXA, ST8SIA5, ST6GALNAC5, ST6GALNAC4, ST6GALNAC6, ST6GALNAC3, NEU2, NEU3, NEU4, NEU1, ST8SIA1, ST6GALNAC2, GAL3ST1